Glycerophospholipid metabolism - Halomonas piscis
KEGG pathway hpis00564
Organism: Halomonas piscis (Prokaryotes > Bacteria > other Gammaproteobacteria > Halomonas)
The steps and any description are KEGG's general ones. This genome's genes are matched to them by orthology.
Class: Metabolism > Lipid metabolism

Phosphatidylcholine (PC) biosynthesis, PE => PC (module M00091, complete in this genome)
Step 1: Phosphatidylethanolamine => Phosphatidyl-N-methylethanolamine. S-Adenosyl-L-methionine + Phosphatidylethanolamine <=> S-Adenosyl-L-homocysteine + Phosphatidyl-N-methylethanolamine (R02056, EC 2.1.1.17). Catalysed by phosphatidylethanolamine/phosphatidyl-N-methylethanolamine N-methyltransferase: P1P91_03785.
Step 2: Phosphatidyl-N-methylethanolamine => Phosphatidyl-N-dimethylethanolamine. S-Adenosyl-L-methionine + Phosphatidyl-N-methylethanolamine <=> S-Adenosyl-L-homocysteine + Phosphatidyl-N-dimethylethanolamine (R03424, EC 2.1.1.71). Catalysed by phosphatidylethanolamine/phosphatidyl-N-methylethanolamine N-methyltransferase: P1P91_03785.
Step 3: Phosphatidyl-N-dimethylethanolamine => Phosphatidylcholine. S-Adenosyl-L-methionine + Phosphatidyl-N-dimethylethanolamine <=> S-Adenosyl-L-homocysteine + Phosphatidylcholine (R01320, EC 2.1.1.71). Catalysed by phosphatidylethanolamine/phosphatidyl-N-methylethanolamine N-methyltransferase: P1P91_03785.

Phosphatidylethanolamine (PE) biosynthesis, PA => PS => PE (module M00093, complete in this genome)
Step 1: Phosphatidate => CDP-diacylglycerol. CTP + Phosphatidate <=> Diphosphate + CDP-diacylglycerol (R01799, EC 2.7.7.41). Catalysed by phosphatidate cytidylyltransferase: P1P91_03550.
Step 2: CDP-diacylglycerol => Phosphatidylserine. CDP-diacylglycerol + L-Serine <=> CMP + Phosphatidylserine (R01800, EC 2.7.8.8). Catalysed by CDP-diacylglycerol---serine O-phosphatidyltransferase: pssA (P1P91_13600).
Step 3: Phosphatidylserine => Phosphatidylethanolamine. Phosphatidylserine <=> Phosphatidylethanolamine + CO2 (R02055, EC 4.1.1.65). Catalysed by phosphatidylserine decarboxylase: asd (P1P91_06670).

Further reactions
* 1,2-Diacyl-sn-glycerol => Phosphatidate. ATP + 1,2-Diacyl-sn-glycerol <=> ADP + Phosphatidate (R02240, EC 2.7.1.107). Catalysed by diacylglycerol kinase (ATP): P1P91_12895.
* Phosphatidylcholine => 1-Acyl-sn-glycero-3-phosphocholine. Phosphatidylcholine + H2O <=> 1-Acyl-sn-glycero-3-phosphocholine + Fatty acid (R01315, EC 3.1.1.4). Catalysed by phospholipase A1/A2: P1P91_10485.
* Phosphatidylcholine => 2-Acyl-sn-glycero-3-phosphocholine. Phosphatidylcholine + H2O <=> 2-Acyl-sn-glycero-3-phosphocholine + Fatty acid (R01316, EC 3.1.1.32). Catalysed by phospholipase A1/A2: P1P91_10485.
* sn-Glycero-3-phosphocholine => sn-Glycerol 3-phosphate + Choline. sn-Glycero-3-phosphocholine + H2O <=> Choline + sn-Glycerol 3-phosphate (R01030, EC 3.1.4.46). Catalysed by glycerophosphoryl diester phosphodiesterase: P1P91_07550, P1P91_07745.
* sn-Glycerol 3-phosphate <=> Glycerone phosphate. sn-Glycerol 3-phosphate + NAD+ <=> Glycerone phosphate + NADH + H+ (R00842, EC 1.1.1.94). Catalysed by glycerol-3-phosphate dehydrogenase (NAD(P)+): P1P91_06800.
* 1-Acyl-sn-glycerol 3-phosphate => Phosphatidate. Phosphatidate + CoA <=> 1-Acyl-sn-glycerol 3-phosphate + Acyl-CoA (R02241, EC 2.3.1.51). Catalysed by 1-acyl-sn-glycerol-3-phosphate acyltransferase: P1P91_02060.
* sn-Glycerol 3-phosphate <=> Glycerone phosphate. sn-Glycerol 3-phosphate + NADP+ <=> Glycerone phosphate + NADPH + H+ (R00844, EC 1.1.1.94). Catalysed by glycerol-3-phosphate dehydrogenase (NAD(P)+): P1P91_06800.
* Phosphatidylserine => 2-Acyl-sn-glycero-3-phosphoserine. Phosphatidylserine + H2O <=> 2-Acyl-sn-glycero-3-phosphoserine + Fatty acid (R04034, EC 3.1.1.32). Catalysed by phospholipase A1/A2: P1P91_10485.
* Phosphatidylethanolamine => 1-Acyl-sn-glycero-3-phosphoethanolamine. Phosphatidylethanolamine + H2O <=> 1-Acyl-sn-glycero-3-phosphoethanolamine + Fatty acid (R02053, EC 3.1.1.4). Catalysed by phospholipase A1/A2: P1P91_10485.
* sn-Glycero-3-phosphoethanolamine => Ethanolamine + sn-Glycerol 3-phosphate. sn-Glycero-3-phosphoethanolamine + H2O <=> Ethanolamine + sn-Glycerol 3-phosphate (R01470, EC 3.1.4.46). Catalysed by glycerophosphoryl diester phosphodiesterase: P1P91_07550, P1P91_07745.
* Phosphatidylethanolamine => 2-Acyl-sn-glycero-3-phosphoethanolamine. Phosphatidylethanolamine + H2O <=> 2-Acyl-sn-glycero-3-phosphoethanolamine + Fatty acid (R02054, EC 3.1.1.32). Catalysed by phospholipase A1/A2: P1P91_10485.
* CDP-diacylglycerol => Phosphatidylglycerophosphate. CDP-diacylglycerol + sn-Glycerol 3-phosphate <=> CMP + Phosphatidylglycerophosphate (R01801, EC 2.7.8.5). Catalysed by CDP-diacylglycerol---glycerol-3-phosphate 3-phosphatidyltransferase: pgsA (P1P91_10200).
* Phosphatidylglycerophosphate => Phosphatidylglycerol. Phosphatidylglycerophosphate + H2O <=> Phosphatidylglycerol + Orthophosphate (R02029, EC 3.1.3.27). Catalysed by phosphatidylglycerophosphatase A: P1P91_04840, P1P91_06125.
* Phosphatidylglycerol => Cardiolipin. 2 Phosphatidylglycerol <=> Cardiolipin + Glycerol (R07390, EC 2.7.8.-). Catalysed by cardiolipin synthase A/B: cls (P1P91_08555).
* Phosphatidylglycerol => Cardiolipin. Phosphatidylglycerol + Phosphatidylethanolamine <=> Cardiolipin + Ethanolamine (R11062, EC 2.7.8.-). Catalysed by cardiolipin synthase C: P1P91_00510.

Modules complete in this genome
* Phosphatidylcholine (PC) biosynthesis, PE => PC (M00091)
* Phosphatidylethanolamine (PE) biosynthesis, PA => PS => PE (M00093)
